Pyridoxine 5'-phosphate biosynthesis in Chloropsis cyanopogon

Class: Cofactor biosynthesis. Proteins placed by automatic annotation (unreviewed entries).

Sub-pathway: pyridoxine 5'-phosphate from D-erythrose 4-phosphate
Step 3 of 5: phosphoserine transaminase (EC 2.6.1.52). Genes: Psat1 (CHLCYA_R05242, A0A852AU78)
  O-phospho-L-serine + 2-oxoglutarate = 3-phosphooxypyruvate + L-glutamate [RHEA:14329]
